Pathway: Biotin metabolism - Brachybacterium avium
KEGG pathway brv00780
Organism: Brachybacterium avium (Prokaryotes > Bacteria > Actinomycetota > Brachybacterium)
The steps and any description are KEGG's general ones. This genome's genes are matched to them by orthology.
Only part of this genome's gene assignments is listed here.
Class: Metabolism > Metabolism of cofactors and vitamins

[Reactions]
  Malonyl-[acp] methyl ester => 3-Ketoglutaryl-[acp] methyl ester. Malonyl-[acp] methyl ester + Malonyl-[acyl-carrier protein] <=> 3-Ketoglutaryl-[acp] methyl ester + CO2 + Acyl-carrier protein (R10115, EC 2.3.1.179). Catalysed by 3-oxoacyl-[acyl-carrier-protein] synthase II: CFK39_00905.
  3-Ketoglutaryl-[acp] methyl ester => 3-Hydroxyglutaryl-[acp] methyl ester. 3-Ketoglutaryl-[acp] methyl ester + NADPH + H+ <=> 3-Hydroxyglutaryl-[acp] methyl ester + NADP+ (R10116, EC 1.1.1.100). Catalysed by 3-oxoacyl-[acyl-carrier protein] reductase: CFK39_09070, CFK39_10920.
  Glutaryl-[acp] methyl ester => 3-Ketopimeloyl-[acp] methyl ester. Glutaryl-[acp] methyl ester + Malonyl-[acyl-carrier protein] <=> 3-Ketopimeloyl-[acp] methyl ester + CO2 + Acyl-carrier protein (R10119, EC 2.3.1.179). Catalysed by 3-oxoacyl-[acyl-carrier-protein] synthase II: CFK39_00905.
  3-Ketopimeloyl-[acp] methyl ester => 3-Hydroxypimeloyl-[acp] methyl ester. 3-Ketopimeloyl-[acp] methyl ester + NADPH + H+ <=> 3-Hydroxypimeloyl-[acp] methyl ester + NADP+ (R10120, EC 1.1.1.100). Catalysed by 3-oxoacyl-[acyl-carrier protein] reductase: CFK39_09070, CFK39_10920.
